Organism: Arabidopsis lyrata. PlantSEED functional roles with their genes and reactions; genes were assigned by protein similarity to curated Arabidopsis enzymes.

Arabinose 5-phosphate isomerase (EC 5.3.1.13)
  genes: 485874
  D-Arabinose5-phosphate <=> D-Ribulose5-phosphate
2-Keto-3-deoxy-D-manno-octulosonate-8-phosphate synthase (EC 2.5.1.55)
  genes: 312611, 878067
  H2O + Phosphoenolpyruvate + D-Arabinose5-phosphate => Phosphate + 3-Deoxy-D-manno-octulosonate8-phosphate
3-deoxy-manno-octulosonate cytidylyltransferase (EC 2.7.7.38)
  genes: 474420
  CTP + KDO => PPi + CMP-KDO
Lipid IVA 3-deoxy-D-manno-octulosonic acid transferase (EC 2.4.99.12) [often with (EC 2.4.99.13) also]
  genes: 325028
  CMP-KDO + Lipid IV(A) => CMP + H+ + KDO-lipid IV(A)
  CMP-KDO + KDO-lipid IV(A) => CMP + H+ + kdo2-lipid iva
Lipid-A-disaccharide synthase (EC 2.4.1.182)
  genes: 480096
  UDP-2,3-bis(3-hydroxytetradecanoyl)glucosamine + Lipid X <=> UDP + H+ + Lipid A disaccharide
Tetraacyldisaccharide 4'-kinase (EC 2.7.1.130)
  genes: 479573
  ATP + Lipid A disaccharide <=> ADP + H+ + Lipid IV(A)
UDP-3-O-[3-hydroxymyristoyl] glucosamine N-acyltransferase (EC 2.3.1.191)
  genes: 329479, 327448
  UDP-2,3-bis(3-hydroxytetradecanoyl)glucosamine + ACP <=> UDP-3-O-(beta-hydroxymyristoyl)-D-glucosamine + HMA
Acyl-[acyl-carrier-protein]--UDP-N-acetylglucosamine O-acyltransferase (EC 2.3.1.129)
  genes: 491803
  UDP-N-acetylglucosamine + H+ + HMA <=> UDP-3-O-(beta-hydroxymyristoyl)-N-acetylglucosamine + ACP
UDP-3-O-[3-hydroxymyristoyl] N-acetylglucosamine deacetylase (EC 3.5.1.108)
  genes: 472870
  H2O + UDP-3-O-(beta-hydroxymyristoyl)-N-acetylglucosamine <=> Acetate + UDP-3-O-(beta-hydroxymyristoyl)-D-glucosamine
Fatty acid omega-hydroxylase (EC 1.14.13.-)
  genes: 901762, 497398, 887286, 904049, 912208
  NADPH + O2 + H+ + cis-9,10-Epoxystearic acid => H2O + NADP + 9,10-Epoxy-18-hydroxystearate
  NADPH + O2 + H+ + 9,10-Dihydroxystearic acid => H2O + NADP + 9,10,18-Trihydroxystearate
  NADPH + O2 + H+ + Palmitate => H2O + NADP + 16-Hydroxypalmitate
  2 NADPH + O2 + Oleate => H2O + 2 NADP + 18-Hydroxyoleate
Long-chain fatty acid omega-alcohol dehydrogenase (EC 1.1.1.-)
  genes: 895153
  NADP + 18-Hydroxyoleate <=> NADPH + H+ + 18-Oxooleate
  NADP + 16-Hydroxypalmitate <=> NADPH + H+ + 16-Oxo-palmitate

PlantSEED subsystem: Lipid A biosynthesis.
Class: Lipids
MetaCyc pathways covered: Kdo transfer to lipid IVA I; lipid IVA biosynthesis; CMP-3-deoxy-D-manno-octulosonate biosynthesis